Organism: Lentzea albidocapillata. Proteins placed by automatic annotation (unreviewed entries).

Sub-pathway: L-glutamate from L-proline
Step 1 of 2: proline dehydrogenase (EC 1.5.5.2). Genes: SAMN05660733_03725 (A0A1W2E8C8), SAMN05660733_05442 (A0A1W2FB90)
  L-proline + a quinone = (S)-1-pyrroline-5-carboxylate + a quinol + H(+) [RHEA:23784]
Step 2 of 2: L-glutamate gamma-semialdehyde dehydrogenase (EC 1.2.1.88). Genes: SAMN05660733_01238 (A0A1W2B8F4), SAMN05660733_05441 (A0A1W2FC05)
  L-glutamate 5-semialdehyde + NAD(+) + H2O = L-glutamate + NADH + 2 H(+) [RHEA:30235]

Pathway: L-proline degradation into L-glutamate (amino-acid degradation) in Lentzea albidocapillata.
